MapMan bin: Protein modification > lipidation > Cys-linked prenylation > farnesyl-L-cysteine lyase (FLCY)
Species: Beta vulgaris
Database: MapMan bin assignment (PLAZA 5.0)
Identifier: 18.3.2.2
Parent bin: Protein modification > lipidation > Cys-linked prenylation

Genes assigned to this bin (1):
- EL10Ac4g09623
